One subsystem of EMBL GEMs Lutibacter agarilyticus DSM 29150, a genome-scale metabolic model of Lutibacter agarilyticus DSM 29150: 25 reactions and 12 genes.
The model file names no subsystems; reactions are grouped by the subsystem or pathway that their identifiers have in BiGG, VMH, KEGG or MetaCyc, so a group may be only a fragment of its pathway.

1. L-alanyl-gamma-L-glutamate peptidase, EC 3.4.13.18
   L-alanine-L-glutamate + H2O → L-Alanine + L-Glutamate  (cytosol)
   Genes: WP_089381366.1

2. Murein D,D-endopeptidase (murein4px4px4p) (periplasm)
   H2O + Three disacharide linked murein units (tetrapeptide crosslinked tetrapeptide (A2pm->D-ala) & tetrapeptide corsslinked tetrapeptide (A2pm->D-ala)) (middle of chain) → Three disacharide linked murein units (tetrapeptide crosslinked tetrapeptide (A2pm->D-ala), one uncrosslinked tetrapaptide) (middle of chain)  (periplasm)

3. Murein lytic transglycosylase (murein4px4p4p) (periplasm)
   Three disacharide linked murein units (tetrapeptide crosslinked tetrapeptide (A2pm->D-ala), one uncrosslinked tetrapaptide) (middle of chain) → N-Acetyl-D-glucosamine(anhydrous)N-Acetylmuramyl-tetrapeptide + Two disacharide linked murein units, tetrapeptide corsslinked tetrapeptide (A2pm->D-ala) (middle of chain)  (periplasm)
   Genes: WP_089380363.1

4. N-Acetyl-D-glucosamine(anhydrous)N-Acetylmuramyl-tetrapeptide amidase (periplasm)
   N-Acetyl-D-glucosamine(anhydrous)N-Acetylmuramyl-tetrapeptide + H2O → L-alanine-D-glutamate-meso-2,6-diaminoheptanedioate-D-alanine + N-Acetyl-D-glucosamine(anhydrous)N-Acetylmuramic acid  (periplasm)
   Genes: WP_089381396.1

5. GlcNAc-anhMurNAc transport in via proton symport (periplasm)
   N-Acetyl-D-glucosamine(anhydrous)N-Acetylmuramic acid [periplasm] + H+ [periplasm] → N-Acetyl-D-glucosamine(anhydrous)N-Acetylmuramic acid [cytosol] + H+ [cytosol]

6. N-Acetyl-D-glucosamine(anhydrous)N-Acetylmuramyl beta -1,4-N-acetylglucosaminidase
   N-Acetyl-D-glucosamine(anhydrous)N-Acetylmuramic acid + H2O → N-Acetyl-D-glucosamine + 1,6-anhydrous-N-Acetylmuramate  (cytosol)

7. N-acetylglucosamine kinase, EC 2.7.1.59
   N-Acetyl-D-glucosamine + ATP → N-Acetyl-D-glucosamine 6-phosphate + ADP + H+  (cytosol)

8. 1,6-anhydrous-N-Acetylmuramate kinase
   1,6-anhydrous-N-Acetylmuramate + ATP + H2O → N-acetylmuramate 6-phosphate + ADP + H+  (cytosol)
   Genes: WP_089381477.1

9. GlcNAc-anhMurNAc tetrapeptide transport in via proton symport (periplasm)
   N-Acetyl-D-glucosamine(anhydrous)N-Acetylmuramyl-tetrapeptide [periplasm] + H+ [periplasm] → N-Acetyl-D-glucosamine(anhydrous)N-Acetylmuramyl-tetrapeptide [cytosol] + H+ [cytosol]

10. N-Acetyl-D-glucosamine(anhydrous)N-Acetylmuramyl-tetrapeptide amidase
   N-Acetyl-D-glucosamine(anhydrous)N-Acetylmuramyl-tetrapeptide + H2O → L-alanine-D-glutamate-meso-2,6-diaminoheptanedioate-D-alanine + N-Acetyl-D-glucosamine(anhydrous)N-Acetylmuramic acid  (cytosol)
   Genes: WP_089381396.1

11. Tetrapeptide L,D-carboxypeptidase
   L-alanine-D-glutamate-meso-2,6-diaminoheptanedioate-D-alanine + H2O → L-alanine-D-glutamate-meso-2,6-diaminoheptanedioate + D-Alanine  (cytosol)
   Genes: WP_089380664.1

12. UDP-N-acetylmuramate:L-alanyl-gamma-D-glutamyl-meso-diaminopimelate ligase
   L-alanine-D-glutamate-meso-2,6-diaminoheptanedioate + ATP + UDP-N-acetylmuramate → ADP + H+ + Phosphate + UDP-N-acetylmuramoyl-L-alanyl-D-gamma-glutamyl-meso-2,6-diaminopimelate  (cytosol)
   Genes: WP_089380882.1

13. UDP-N-acetylmuramate:L-alanyl-gamma-D-glutamyl-meso-diaminopimelate-D-alanine ligase
   L-alanine-D-glutamate-meso-2,6-diaminoheptanedioate-D-alanine + ATP + UDP-N-acetylmuramate → ADP + H+ + Phosphate + UDP-N-acetylmuramoyl-L-alanyl-D-gamma-glutamyl-meso-2,6-diaminopimelate-D-alanine  (cytosol)
   Genes: WP_089380882.1

14. UDP-N-acetylmuramoyl-L-alanyl-D-gamma-glutamyl-meso-2,6-diaminopimelate-D-alanine L,D-carboxypeptidase
   H2O + UDP-N-acetylmuramoyl-L-alanyl-D-gamma-glutamyl-meso-2,6-diaminopimelate-D-alanine → D-Alanine + UDP-N-acetylmuramoyl-L-alanyl-D-gamma-glutamyl-meso-2,6-diaminopimelate  (cytosol)
   Genes: WP_089380664.1

15. N-Acetyl-D-glucosamine(anhydrous)N-Acetylmuramyl-tetrapeptide L,D-carboxypeptidase
   N-Acetyl-D-glucosamine(anhydrous)N-Acetylmuramyl-tetrapeptide + H2O → D-Alanine + N-Acetyl-D-glucosamine(anhydrous)N-Acetylmuramyl-tripeptide  (cytosol)
   Genes: WP_089380664.1

16. N-Acetyl-D-glucosamine(anhydrous)N-Acetylmuramyl-tripeptide amidase
   N-Acetyl-D-glucosamine(anhydrous)N-Acetylmuramyl-tripeptide + H2O → L-alanine-D-glutamate-meso-2,6-diaminoheptanedioate + N-Acetyl-D-glucosamine(anhydrous)N-Acetylmuramic acid  (cytosol)
   Genes: WP_089381396.1

17. N-Acetyl-D-glucosamine(anhydrous)N-Acetylmuramyl-tetrapeptide beta -1,4-N-acetylglucosaminidase
   N-Acetyl-D-glucosamine(anhydrous)N-Acetylmuramyl-tetrapeptide + H2O → N-Acetyl-D-glucosamine + 1,6-anhydrous-N-Acetylmuramyl-tetrapeptide  (cytosol)

18. Anhydrous-N-Acetylmuramyl-tetrapeptide amidase
   1,6-anhydrous-N-Acetylmuramyl-tetrapeptide + H2O → L-alanine-D-glutamate-meso-2,6-diaminoheptanedioate-D-alanine + 1,6-anhydrous-N-Acetylmuramate  (cytosol)
   Genes: WP_089381396.1

19. Anhydrous-N-Acetylmuramyl-tetrapeptide L,D-carboxypeptidase
   1,6-anhydrous-N-Acetylmuramyl-tetrapeptide + H2O → D-Alanine + 1,6-anhydrous-N-Acetylmuramyl-tripeptide  (cytosol)
   Genes: WP_089380664.1

20. Anhydrous-N-Acetylmuramyl-tripeptide amidase
   1,6-anhydrous-N-Acetylmuramyl-tripeptide + H2O → L-alanine-D-glutamate-meso-2,6-diaminoheptanedioate + 1,6-anhydrous-N-Acetylmuramate  (cytosol)
   Genes: WP_089381396.1

21. Murein D,D-endopeptidase (murein4px4p) (periplasm)
   H2O + Two disacharide linked murein units, tetrapeptide corsslinked tetrapeptide (A2pm->D-ala) (middle of chain) → Two linked disacharide tetrapeptide murein units (uncrosslinked, middle of chain)  (periplasm)

22. Murein lytic transglycosylase (murein4p4p) (periplasm)
   Two linked disacharide tetrapeptide murein units (uncrosslinked, middle of chain) → 2 N-Acetyl-D-glucosamine(anhydrous)N-Acetylmuramyl-tetrapeptide  (periplasm)
   Genes: WP_089380363.1

23. Murein L,D-endopeptidase (murein5px3p) (periplasm)
   H2O + Two disacharide linked murein units, pentapeptide corsslinked tripeptide (A2pm->A2pm) (middle of chain) → Two linked disacharide pentapeptide and tripeptide murein units (uncrosslinked, middle of chain)  (periplasm)
   Genes: WP_089380262.1 or WP_089380263.1 or WP_089382074.1 or WP_089382324.1 or WP_089382333.1 or WP_089382824.1

24. Murein lytic transglycosylase (murein4p3p) (periplasm)
   Two linked disacharide tetrapeptide and tripeptide murein units (uncrosslinked, middle of chain) → N-Acetyl-D-glucosamine(anhydrous)N-Acetylmuramyl-tripeptide + N-Acetyl-D-glucosamine(anhydrous)N-Acetylmuramyl-tetrapeptide  (periplasm)
   Genes: WP_089380363.1

25. GlcNAc-anhMurNAc tripeptide transport in via proton symport (periplasm)
   N-Acetyl-D-glucosamine(anhydrous)N-Acetylmuramyl-tripeptide [periplasm] + H+ [periplasm] → N-Acetyl-D-glucosamine(anhydrous)N-Acetylmuramyl-tripeptide [cytosol] + H+ [cytosol]

Subsystem: Murein Recycling